# Geranomyces variabilis JEL559 v1.0 (Gervar1)

Carbohydrate-active enzymes of this genome, by CAZy family (JGI protein ids).
Taxonomy ID: 109894
Lineage: cellular organisms; Eukaryota; Opisthokonta; Fungi; Fungi incertae sedis; chytridiomyceta; Chytridiomycota; Chytridiomycotina; Chytridiomycetes; Spizellomycetales; Powellomycetaceae; Geranomyces
PMID: 36037379
Glycoside Hydrolases (GH) in 72 proteins; GlycosylTransferases (GT) in 77 proteins; Polysaccharide Lyases (PL) in 6 proteins; Carbohydrate Esterases (CE) in 18 proteins; Auxiliary Activitys (AA) in 28 proteins; Carbohydrate-Binding Modules (CBM) in 26 proteins

GH1
  417709
GH2
  454429
GH5
  207776
  442518
  441562
  407625
  55349
  453911
  444119
  62064
  403175
  419397
  402162
  454166
  434613
GH7+CBM1
  466420
GH8
  443727
GH9
  424718
GH12
  463194
GH13
  414394
  430258
GH13+GH133
  421213
GH13+GT5
  416884
GH15
  218525
  451613
  432853
GH16
  489048
GH16+CBM50+CBM50
  455758
GH18
  157756
  497693
  333712
  401616
  399849
GH20
  422000
GH26
  330887
  505333
  416256
GH28
  396273
  497786
  494012
GH30
  482371
GH31
  472135
  416811
GH37
  396334
  508395
GH38
  448462
GH43
  472728
GH46
  406301
GH47
  448971
  298608
  393449
GH53
  412308
GH63
  418423
GH76
  415273
GH77
  448370
GH79
  109887
GH105
  506100
GH115
  423740
GH152
  400321
  33120
GHnc
  505854
GT1
  394852
  38129
  268664
  417497
GT2
  53707
  93775
  211432
  184362
  399407
  427745
  494839
  379694
  152713
  416059
  415427
  418051
  406922
  445231
  413439
  490128
  463769
  504685
  97248
  11181
  448914
  392107
  396228
GT3
  433735
GT4
  456457
  413401
  95500
  405703
  481805
  389220
  420798
GT8
  424294
  41180
  236363
GT14
  407247
  404542
GT15
  169856
  444796
GT17
  422834
GT20
  508996
  411435
  416776
GT21
  427441
GT22
  415831
  454335
GT24
  338907
GT25
  481834
GT31
  487531
  453269
GT32
  418840
  182346
  394294
GT33
  45562
GT39
  432052
  448244
  495914
GT41
  170682
GT47
  421399
GT50
  453712
GT57
  418819
  437619
GT58
  443554
GT59
  191798
GT66
  403077
GT71
  401811
GT76
  448943
GT114
  315437
GTnc
  176782
  414124
  440409
  462109
  423848
PL1
  430125
PL3
  400154
PL14
  410048
  287257
PL38
  399725
PL42
  88808
CE4
  501358
  88201
  413855
  397953
  395439
  414031
  428714
  399290
  379077
  507951
  211429
CE5
  487509
CE12
  503311
  480327
CEnc
  102178
AA1
  414791
  415866
  473740
  487784
  54004
  447991
AA2
  416848
  395493
  450102
AA5
  299639
  469445
  395495
  426204
  414707
  409209
  501624
  485905
AA6
  434173
AA9
  463756
  420673
AA11
  418403
  287161
  390805
  181248
  430076
AA12
  399772
AA16
  410153
CBM2+GH18
  425378
CBM12
  403225
CBM12+GH18+GH18+GH18
  460340
CBM13+GH17
  454975
CBM18
  410417
CBM18+CE4
  491208
  412424
  124785
CBM18+GH18
  401309
CBM21
  415150
CBM21+AAnc
  85427
CBM21+GH13
  414066
CBM48
  435493
  438628
  27249
CBM48+GH13
  438486
  414218
  420089
CBM50
  438859
  287791
CBM50+CBM18+GH18
  433109
CBM50+CBM50+CBM18+GH18
  401617